L-glutamate biosynthesis V

Organism: Quercus suber
Source: CorkoakCyc enzyme list, placed on PMN pathways by enzyme name (computationally predicted pathway/genome database)

Steps:
1. 2 L-glutamate + 2 oxidized ferredoxin [iron-sulfur] cluster <=> 2-oxoglutarate + L-glutamine + 2 reduced ferredoxin [iron-sulfur] cluster + 2 H+ (EC 1.4.7.1; GLUTAMATE-SYNTHASE-FERREDOXIN-RXN)
   enzyme: glutamate dehydrogenase (ferredoxin), encoded by LOC112004190

Genes (1): LOC112004190

Identifier: PWY-4341
Pathway class: L-glutamate Biosynthesis
Evidence in the reference record: computational

Summary (from the reference record of this pathway):
Glutamate synthase (glutamine-oxoglutarate aminotransferase, GOGAT) is an important enzyme involved in ammonia (nitrogen) assimilation. Arabidopsis, like many other plants, has both NADH-dependent and Ferredoxin-dependent GOGAT (Fd-GOGAT). The ferredoxin-dependent GOGAT is the predominant form found in Arabidopsis. There are two genes in Arabidopsis encoding Fd-GOGAT. GLU1 is primarily expressed in the leaves and its expression is induced by light and sucrose, whereas GLU2 is preferentially expressed in roots. GLU1 plays a major role in assimilating the large amount of ammonia released from photorespiration and is also involved in primary nitrogen assimilation in leaves. GLU2 may be involved in primary nitrogen assimilation in roots.
